One subsystem of 489.7 (emmamglass/ProbioticsAndWomensHealth), a genome-scale metabolic model of Neisseria polysaccharea: 68 reactions and 62 genes.
The model file names no subsystems; reactions are grouped by the subsystem or pathway that their identifiers have in BiGG, VMH, KEGG or MetaCyc, so a group may be only a fragment of its pathway.
Identifiers like bana:BARAN1_0251 are KEGG genes, often of other species, which seem to stand in for this genome's matching genes.

1. 5'-Nucleotidase, EC 3.1.3.5
   H2O + AMP => Adenosine + Phosphate  (cytosol)
   Genes: bana:BARAN1_0251 or pib:BBD41_29180 or vpn:A21D_00711 or nmp:NMBB_1061 or ncz:NCTC10294_01471

2. 2'-Deoxyadenosine 5'-monophosphate phosphohydrolase, EC 3.1.3.5
   dAMP + H2O => Deoxyadenosine + Phosphate  (cytosol)
   Genes: bana:BARAN1_0251 or pib:BBD41_29180 or vpn:A21D_00711 or nmp:NMBB_1061 or ncz:NCTC10294_01471

3. Adenylate Cyclase, Nucleus, EC 4.6.1.1
   ATP => cAMP + PPi + H+  (cytosol)
   Genes: rhl:LPU83_pLPU83d0820 or arp:NIES39_E02730 or nmc:NMC1872 or lep:Lepto7376_4199 or bof:FQV39_14950 or metu:GNH96_15220

4. Guanylate Cyclase, Nucleus, EC 4.6.1.1, 4.6.1.2
   GTP => cGMP + PPi + H+  (cytosol)
   Genes: rhl:LPU83_pLPU83d0820 or arp:NIES39_E02730 or nmc:NMC1872 or lep:Lepto7376_4199 or bof:FQV39_14950 or metu:GNH96_15220

5. 2'-Deoxyguanosine 5'-diphosphate:oxidized-thioredoxin, EC 1.17.4.1
   GDP + trdrd <=> H2O + dGDP + trdox  (cytosol)
   Genes: nme:NMB1291 or nmi:NMO_1131

6. Dgmp Phosphotransferase, EC 2.7.4.12, 2.7.4.8
   dGMP + ATP + H+ <=> dGDP + ADP  (cytosol)
   Genes: nla:NLA_6220 or btg:BTB_502p06140

7. Dgdp Phosphotransferase, EC 2.7.4.6
   ATP + dGDP <=> dGTP + ADP  (cytosol)
   Genes: nmt:NMV_1089

8. 2'-Deoxyguanosine 5'-triphosphate diphosphohydrolase, EC 3.6.1.-, 3.6.1.19
   H2O + dGTP => PPi + 2 H+ + dGMP  (cytosol)
   Genes: gct:GC56T3_0826 or nla:NLA_15930

9. 2'-Deoxyguanosine 5'-monophosphate phosphohydrolase, EC 3.1.3.5
   H2O + dGMP => Deoxyguanosine + Phosphate  (cytosol)
   Genes: bana:BARAN1_0251 or pib:BBD41_29180 or vpn:A21D_00711 or nmp:NMBB_1061 or ncz:NCTC10294_01471

10. dATP:pyruvate O2-phosphotransferase, EC 2.7.1.40
   Phosphoenolpyruvate + H+ + dGDP <=> Pyruvate + dGTP  (cytosol)
   Genes: nmp:NMBB_0098

11. GTP:pyruvate 2-O-phosphotransferase, EC 2.7.1.40
   GDP + Phosphoenolpyruvate + H+ <=> Pyruvate + GTP  (cytosol)
   Genes: nmp:NMBB_0098

12. dATP:pyruvate 2-O-phosphotransferase, EC 2.7.1.40
   Phosphoenolpyruvate + H+ + dADP <=> Pyruvate + dATP  (cytosol)
   Genes: nmp:NMBB_0098

13. Dadp Phosphotransferase, EC 2.7.4.6
   ATP + dADP <=> dATP + ADP  (cytosol)
   Genes: nmt:NMV_1089

14. 2'-Deoxyadenosine 5'-diphosphate:oxidized-thioredoxin, EC 1.17.4.1
   ADP + trdrd <=> dADP + H2O + trdox  (cytosol)
   Genes: nme:NMB1291 or nmi:NMO_1131

15. Atp:Damp Phosphotransferase, EC 2.7.4.11, 2.7.4.3
   ATP + H+ + dAMP <=> ADP + dADP  (cytosol)
   Genes: ncz:NCTC10294_00460

16. APS:ATP adenylyltransferase, EC 2.7.7.53
   APS + ATP => Sulfate + AppppA + H+  (cytosol)
   Genes: pfi:PFC_04760

17. P1,P4-Bis(5'-Adenosyl)-Tetraphosphate Adenylohydrolase, EC 3.6.1.17, 3.6.1.61
   H2O + AppppA <=> ATP + AMP + H+  (cytosol)
   Genes: ttn:TTX_1445

18. Bis(5'-Nucleosyl)-Tetraphosphatase (Symmetrical), EC 3.6.1.41
   H2O + AppppA <=> 2 ADP  (cytosol)
   Genes: nla:NLA_15810

19. ADP:ATP adenylyltransferase, EC 2.7.7.53
   ATP + ADP => Phosphate + H+ + AppppA  (cytosol)
   Genes: pfi:PFC_04760

20. Sulfate Adenylyltransferase, EC 2.7.7.4
   PPi + APS => ATP + Sulfate  (cytosol)
   Genes: taz:TREAZ_1731 or met:M446_5479 or pmob:HG718_01310 or sno:Snov_3279 or rpe:RPE_1761 or brk:CWS35_01960 or sen:SACE_1473

21. Adenylylsulfate Kinase, EC 2.7.1.25
   ATP + APS <=> ADP + 3-phosphoadenylylsulfate + H+  (cytosol)
   Genes: taz:TREAZ_1731 or pmob:HG718_01310 or sno:Snov_3279 or rpe:RPE_1761 or brk:CWS35_01960

22. Glutamine Ribosylpyrophosphate 5-Phosphate Amidotransferase, EC 2.4.2.14
   L-Glutamine + PRPP + H2O => 5-Phosphoribosylamine + PPi + L-Glutamate + H+  (cytosol)
   Genes: metc:MTCT_0573 or nma:NMA0892

23. Phosphoribosylglycinamide Synthetase, EC 6.3.4.13
   Glycine + ATP + 5-Phosphoribosylamine => ADP + Phosphate + H+ + GAR  (cytosol)
   Genes: nmi:NMO_0027

24. Phosphoribosylglycinamide Formyltransferase, EC 2.1.2.2
   10-Formyltetrahydrofolate + GAR <=> H+ + Tetrahydrofolate + N-Formyl-GAR  (cytosol)
   Genes: nmi:NMO_1377

25. 10-Formyltetrahydrofolate:5'-phosphoribosyl-5-amino-4-, EC 2.1.2.3
   10-Formyltetrahydrofolate + AICAR <=> FAICAR + Tetrahydrofolate  (cytosol)
   Genes: nmw:NMAA_0776

26. IMP 1,2-hydrolase (decyclizing), EC 2.1.2.3, 3.5.4.10
   FAICAR => H2O + IMP  (cytosol)
   Genes: nmw:NMAA_0776

27. 5'-AMP nucleotidase, EC 3.1.3.5, 3.1.3.99
   IMP + H2O <=> Inosine + Phosphate  (cytosol)
   Genes: bana:BARAN1_0251 or pib:BBD41_29180 or vpn:A21D_00711 or nmp:NMBB_1061 or ncz:NCTC10294_01471

28. IMP dehydrogenase, EC 1.1.1.205
   H2O + NAD + IMP <=> NADH + H+ + XMP  (cytosol)
   Genes: nme:NMB1201

29. Xanthosine 5'-Phosphate Phosphohydrolase, EC 3.1.3.5
   XMP + H2O => Xanthosine + Phosphate  (cytosol)
   Genes: bana:BARAN1_0251 or pib:BBD41_29180 or vpn:A21D_00711 or nmp:NMBB_1061 or ncz:NCTC10294_01471

30. Gmp Synthetase, EC 6.3.4.1, 6.3.5.2
   ATP + NH3 + XMP => PPi + AMP + 3 H+ + GMP  (cytosol)
   Genes: nla:NLA_18660

31. Guanylate Kinase, EC 2.7.4.8
   GMP + ATP + H+ <=> GDP + ADP  (cytosol)
   Genes: nla:NLA_6220 or btg:BTB_502p06140

32. 5'-AMP nucleotidase, EC 3.1.3.5
   H2O + GMP <=> Guanosine + Phosphate  (cytosol)
   Genes: bana:BARAN1_0251 or pib:BBD41_29180 or vpn:A21D_00711 or nmp:NMBB_1061 or ncz:NCTC10294_01471

33. GMP synthase, EC 6.3.5.2
   H2O + ATP + L-Glutamine + XMP => PPi + AMP + L-Glutamate + 3 H+ + GMP  (cytosol)
   Genes: nla:NLA_18660

34. ADENYLOSUCCINATE-SYNTHASE-RXN, EC 6.3.4.4
   GTP + L-Aspartate + IMP => Phosphate + GDP + 2 H+ + Adenylosuccinate  (cytosol)
   Genes: nma:NMA1024

35. 6-N-(1,2-dicarboxyethyl)AMP AMP-lyase, EC 4.3.2.2
   Adenylosuccinate <=> AMP + Fumarate  (cytosol)
   Genes: nmn:NMCC_1861 or bhm:D558_2621

36. 6-N-(1,2-Dicarboxyethyl)Amp Amp-Lyase, EC 4.3.2.2
   SAICAR <=> AICAR + Fumarate  (cytosol)
   Genes: nmn:NMCC_1861 or bhm:D558_2621

37. Phosphoribosylformylglycinamidine Synthase, EC 6.3.5.3
   H2O + ATP + L-Glutamine + N-Formyl-GAR => 5'-Phosphoribosylformylglycinamidine + ADP + Phosphate + L-Glutamate + H+  (cytosol)
   Genes: nla:NLA_19380

38. Phosphoribosylformylglycinamidine Cyclo-Ligase, EC 6.3.3.1
   ATP + 5'-Phosphoribosylformylglycinamidine <=> ADP + Phosphate + H+ + AIR  (cytosol)
   Genes: nla:NLA_10580

39. 5-Amino-1-(5-Phospho-D-Ribosyl)Imidazole:Carbon-Dioxide Ligase (Adp-Forming), EC 6.3.4.18
   AIR + ATP + H2CO3 => 5-phosphoribosyl-5-carboxyaminoimidazole + ADP + Phosphate + 2 H+  (cytosol)
   Genes: nla:NLA_9360

40. 3.6.4.9-RXN, EC 3.6.1.15, 3.6.1.3, 3.6.1.5
   H2O + ATP => ADP + Phosphate + H+  (cytosol)
   Genes: dra:DR_2453 or ncz:NCTC10294_00626 or ncz:NCTC10294_00676

41. ATP:IDP phosphotransferase, EC 2.7.4.6
   IDP + ATP <=> ITP + ADP  (cytosol)
   Genes: nmt:NMV_1089

42. Inosine 5'-triphosphate pyrophosphohydrolase, EC 3.6.1.-, 3.6.1.19, 3.6.1.8
   H2O + ITP => PPi + 2 H+ + IMP  (cytosol)
   Genes: gct:GC56T3_0826 or nla:NLA_15930

43. ATP:ADP phosphatransferase
   =>
   Genes: nmt:NMV_1089 Closed in the default model.

44. Gdp Phosphotransferase, EC 2.7.4.6
   ATP + GDP <=> ADP + GTP  (cytosol)
   Genes: nmt:NMV_1089

45. Atp:Didp Phosphotransferase, EC 2.7.4.6
   dIDP + ATP <=> dITP + ADP  (cytosol)
   Genes: nmt:NMV_1089

46. 2'-Deoxyinosine-5'-triphosphate pyrophosphohydrolase, EC 3.6.1.-, 3.6.1.19
   H2O + dITP => dIMP + PPi + 2 H+  (cytosol)
   Genes: gct:GC56T3_0826 or nla:NLA_15930

47. Xmp:Pyrophosphate Phosphoribosyltransferase, EC 2.4.2.22, 2.4.2.8
   XAN + PRPP => PPi + H+ + XMP  (cytosol)
   Genes: smd:Smed_1386 or ncz:NCTC10294_01367

48. Diphosphate 5-Phospho-Alpha-D-Ribosyltransferase, EC 2.4.2.22, 2.4.2.7, 2.4.2.8
   Guanine + PRPP => PPi + H+ + GMP  (cytosol)
   Genes: smd:Smed_1386 or mgj:MGM1_4080 or nmz:NMBNZ0533_1640 or ncz:NCTC10294_01367

49. Phosphoribosylaminoimidazole-Succinocarboxamide Synthetase, EC 6.3.2.6
   5'-Phosphoribosyl-4-carboxy-5-aminoimidazole + ATP + L-Aspartate => ADP + Phosphate + 2 H+ + SAICAR  (cytosol)
   Genes: nla:NLA_14730

50. P1,P4-Bis(5'-nucleosyl)-tetraphosphate nucleotidohydrolase, EC 3.6.1.17
   XppppX + H2O => XTP + H+ + XMP  (cytosol)
   Genes: ttn:TTX_1445

51. XTP pyrophosphohydrolase, EC 3.6.1.-, 3.6.1.19, 3.6.1.66
   XTP + H2O => PPi + 2 H+ + XMP  (cytosol)
   Genes: gct:GC56T3_0826 or nla:NLA_15930

52. Bis(5'-Nucleosyl)-Tetraphosphatase (Asymmetrical), EC 3.6.1.17
   GppppG + H2O => GTP + H+ + GMP  (cytosol)
   Genes: ttn:TTX_1445

53. Adenylokinase, EC 2.7.4.3
   ATP + AMP + H+ <=> 2 ADP  (cytosol)
   Genes: ncz:NCTC10294_00460

54. 1-(5'-Phosphoribosyl)-5-Amino-4-Imidazolecarboxamide:Pyrophosphate Phosphoribosyltransferase, EC 2.4.2.7
   5-Amino-4-imidazolecarboxyamide + PRPP => AICAR + PPi + H+  (cytosol)
   Genes: mgj:MGM1_4080 or nmz:NMBNZ0533_1640

55. GTP diphosphohydrolase (diphosphate-forming), EC 3.6.1.19, 3.6.1.8
   H2O + GTP => PPi + 2 H+ + GMP  (cytosol)
   Genes: gct:GC56T3_0826 or nla:NLA_15930

56. Gtp Diphosphokinase, EC 2.7.6.5
   ATP + GTP <=> AMP + 2 H+ + Guanosine 5'-triphosphate,3'-diphosphate  (cytosol)
   Genes: nmm:NMBM01240149_0453 or nme:NMB1659 or psc:A458_18515 or nmn:NMCC_1648

57. Guanosine-5'-Triphosphate,3'-Diphosphate Pyrophosphatase, EC 3.6.1.11, 3.6.1.40
   Guanosine 5'-triphosphate,3'-diphosphate + H2O => Guanosine 3',5'-bis(diphosphate) + Phosphate + H+  (cytosol)
   Genes: tav:G4V39_10830 or tid:Thein_0147 or nmw:NMAA_1174

58. Guanosine-3',5'-bis(diphosphate) 3'-pyrophosphohydrolase, EC 3.1.7.2
   H2O + Guanosine 3',5'-bis(diphosphate) => PPi + GDP  (cytosol)
   Genes: nme:NMB1659

59. 2',3'-Cyclic GMP 3'-nucleotidohydrolase, EC 3.1.4.16
   2',3'-Cyclic GMP + H2O <=> Gp + H+  (cytosol)
   Genes: vpn:A21D_00711

60. 3'-nucleotidase (GMP), EC 3.1.3.6
   H2O + Gp => Phosphate + Guanosine  (cytosol)
   Genes: vpn:A21D_00711

61. 2',3'-Cyclic AMP 3'-nucleotidohydrolase, EC 3.1.4.16
   2',3'-Cyclic AMP + H2O <=> 3'-AMP + H+  (cytosol)
   Genes: vpn:A21D_00711

62. 3'-Adenosine monophosphate phosphohydrolase, EC 3.1.3.6
   H2O + 3'-AMP => Phosphate + Adenosine  (cytosol)
   Genes: vpn:A21D_00711

63. Amp Phosphoribohydrolase, EC 3.2.2.4
   H2O + AMP <=> alpha-D-Ribose 5-phosphate + Adenine  (cytosol)
   Genes: fpp:FPB0191_02241

64. Adenine aminohydrolase, EC 3.5.4.2
   H2O + H+ + Adenine <=> HYXN + NH3  (cytosol)
   Genes: acin:CBP34_04590

65. Hypoxanthine Phosphoribosyltransferase, EC 2.4.2.8
   PRPP + HYXN => PPi + H+ + IMP  (cytosol)
   Genes: ncz:NCTC10294_01367

66. ADENPRIBOSYLTRAN-RXN, EC 2.4.2.7, 2.4.2.8
   PRPP + Adenine => PPi + AMP + H+  (cytosol)
   Genes: mgj:MGM1_4080 or nmz:NMBNZ0533_1640 or ncz:NCTC10294_01367

67. Adp-Ribose Pyrophosphatase, EC 3.6.1.-, 3.6.1.13, 3.6.1.21
   ADPribose + H2O => AMP + 2 H+ + ribose-5-phosphate  (cytosol)
   Genes: nmp:NMBB_1193

68. 5-carboxyamino-1-(5-phospho-D-ribosyl)imidazole carboxymutase, EC 5.4.99.18
   5'-Phosphoribosyl-4-carboxy-5-aminoimidazole => H+ + 5-phosphoribosyl-5-carboxyaminoimidazole  (cytosol)
   Genes: nms:NMBM01240355_1368

Subsystem: Purine metabolism